Organism: Streptomyces mesophilus. Proteins placed by automatic annotation (unreviewed entries).

Sub-pathway: phenylpyruvate from prephenate
Step 1 of 1: prephenate dehydratase (EC 4.2.1.51). Genes: pheA (G6045_27060, A0A6G4XP05)
  prephenate + H(+) = 3-phenylpyruvate + CO2 + H2O [RHEA:21648]

Pathway: L-phenylalanine biosynthesis (amino-acid biosynthesis) in Streptomyces mesophilus.
